UMP biosynthesis via de novo pathway in Phytohabitans houttuyneae

Class: Pyrimidine metabolism. Proteins placed by automatic annotation (unreviewed entries).

Sub-pathway: (S)-dihydroorotate from bicarbonate
Step 1 of 3: carbamoyl-phosphate synthase (ammonia) (EC 6.3.4.16). Genes: Phou_007780 (A0A6V8K2T0)
  hydrogencarbonate + NH4(+) + 2 ATP = carbamoyl phosphate + 2 ADP + phosphate + 2 H(+) [RHEA:18029]
Step 1 of 3: carbamoyl-phosphate synthase (glutamine-hydrolyzing) (EC 6.3.5.5); glutaminase (EC 3.5.1.2). Genes: carA (Phou_007800, A0A6V8JZ65)
  hydrogencarbonate + L-glutamine + 2 ATP + H2O = carbamoyl phosphate + L-glutamate + 2 ADP + phosphate + 2 H(+) [RHEA:18633]
  L-glutamine + H2O = L-glutamate + NH4(+) [RHEA:15889]
Step 2 of 3: aspartate carbamoyltransferase (EC 2.1.3.2). Genes: pyrB (Phou_007820, A0A6V8JVG6)
  carbamoyl phosphate + L-aspartate = N-carbamoyl-L-aspartate + phosphate + H(+) [RHEA:20013]
Step 3 of 3: dihydroorotase (EC 3.5.2.3). Genes: pyrC (Phou_007810, A0A6V8K2L4)
  (S)-dihydroorotate + H2O = N-carbamoyl-L-aspartate + H(+) [RHEA:24296]

Sub-pathway: orotate from (S)-dihydroorotate (quinone route)
Step 1 of 1: dihydroorotate dehydrogenase (quinone) (EC 1.3.5.2). Genes: pyrD (Phou_007770, A0A6V8K486)
  (S)-dihydroorotate + a quinone = orotate + a quinol [RHEA:30187]

Sub-pathway: UMP from orotate
Step 1 of 2: orotate phosphoribosyltransferase (EC 2.4.2.10). Genes: pyrE (Phou_039320, A0A6V8K3M3)
  orotidine 5'-phosphate + diphosphate = orotate + 5-phospho-alpha-D-ribose 1-diphosphate [RHEA:10380]
Step 2 of 2: orotidine-5'-phosphate decarboxylase (EC 4.1.1.23). Genes: pyrF_1 (Phou_007750, A0A6V8K719), pyrF_2 (Phou_052380, A0A6V8KFC3)
  orotidine 5'-phosphate + H(+) = UMP + CO2 [RHEA:11596]
